D-alanine biosynthesis in Geobacillus subterraneus

Class: Amino-acid biosynthesis. Proteins placed by automatic annotation (unreviewed entries).

Sub-pathway: D-alanine from L-alanine
Step 1 of 1: alanine racemase (EC 5.1.1.1). Genes: GsuE55_31060 (A0A679FQC5)
  L-alanine = D-alanine [RHEA:20249]
